GMP biosynthesis via salvage pathway in Ditibartonella apis

Class: Purine metabolism. Proteins placed by automatic annotation (unreviewed entries).

Sub-pathway: GMP from guanine
Step 1 of 1: hypoxanthine phosphoribosyltransferase (EC 2.4.2.8); xanthine phosphoribosyltransferase (EC 2.4.2.22). Genes: gpt (PEB0149_002570, A0A1R0F7A2)
  GMP + diphosphate = guanine + 5-phospho-alpha-D-ribose 1-diphosphate [RHEA:25424]
  IMP + diphosphate = hypoxanthine + 5-phospho-alpha-D-ribose 1-diphosphate [RHEA:17973]
  XMP + diphosphate = xanthine + 5-phospho-alpha-D-ribose 1-diphosphate [RHEA:10800]
